Lipoprotein biosynthesis (signal peptide cleavage) in Microbulbifer donghaiensis

Class: Protein modification. Proteins placed by automatic annotation (unreviewed entries).

Other members. Genes: lspA (SAMN04487965_3505, A0A1M5HVL2)
